L-methionine biosynthesis via de novo pathway in Aminipila luticellarii

Class: Amino-acid biosynthesis. Proteins placed by automatic annotation (unreviewed entries).

Sub-pathway: L-homoserine from L-aspartate
Step 1 of 3: aspartate kinase (EC 2.7.2.4). Genes: EQM06_11580 (A0A410PY89)
  L-aspartate + ATP = 4-phospho-L-aspartate + ADP [RHEA:23776]
Step 3 of 3: homoserine dehydrogenase (EC 1.1.1.3). Genes: EQM06_05040 (A0A410PUR0), EQM06_08325 (A0A410PWC8)
  L-homoserine + NADP(+) = L-aspartate 4-semialdehyde + NADPH + H(+) [RHEA:15761]

Sub-pathway: L-methionine from L-homocysteine (MetH route)
Step 1 of 1: methionine synthase (EC 2.1.1.13). Genes: EQM06_02405 (A0A410PTB9)
  (6S)-5-methyl-5,6,7,8-tetrahydrofolate + L-homocysteine = (6S)-5,6,7,8-tetrahydrofolate + L-methionine [RHEA:11172]

Sub-pathway: O-acetyl-L-homoserine from L-homoserine
Step 1 of 1: homoserine O-acetyltransferase (EC 2.3.1.31). Genes: metA (EQM06_02390, A0A410PTC6), metA (EQM06_11575, A0A410PXZ0)
  L-homoserine + acetyl-CoA = O-acetyl-L-homoserine + CoA [RHEA:13701]
